A KEGG organism pathway
Organism: Labilibaculum antarcticum (Prokaryotes > Bacteria > Bacteroidota > Labilibaculum)
The steps and any description are KEGG's general ones. This genome's genes are matched to them by orthology.

[Reactions]
- D-Glucose 1-phosphate => dTDP-glucose. dTTP + D-Glucose 1-phosphate <=> Diphosphate + dTDP-glucose (R02328, EC 2.7.7.24). Catalysed by glucose-1-phosphate thymidylyltransferase: ALGA_0231, ALGA_1790, ALGA_3055.
- dTDP-glucose => dTDP-4-oxo-6-deoxy-D-glucose. dTDP-glucose <=> dTDP-4-oxo-6-deoxy-D-glucose + H2O (R06513, EC 4.2.1.46). Catalysed by dTDP-glucose 4,6-dehydratase: ALGA_0227, ALGA_1942.

Name of this pathway: Acarbose and validamycin biosynthesis - Labilibaculum antarcticum
KEGG pathway mbas00525
Class: Metabolism > Biosynthesis of other secondary metabolites
